One subsystem of AGORA2 Escherichia sp 3 2 53FAA, a genome-scale metabolic model of Escherichia sp 3 2 53FAA, version 2.01: 11 reactions and 14 genes.

reaction | equation | compartment | EC | gene rule | PMID
glutamate racemase | D-Glutamate <=> L-glutamate | cytosol | 5.1.1.3 | 469598.5.4720.peg | -
4-aminobutyrate transaminase | 4-Aminobutanoate + 2-Oxoglutarate <=> L-glutamate + Succinic semialdehyde | cytosol | 2.6.1.19 | 469598.5.peg.1363 | -
L-Alanine Transaminase | 2-Oxoglutarate + L-alanine <=> L-glutamate + Pyruvate | cytosol | 2.6.1.2 | 469598.5.2884.peg | -
Glutamine Synthetase | ATP + L-glutamate + Ammonium => ADP + L-glutamine + H+ + phosphate | cytosol | 6.3.1.2 | 469598.5.4612_18.peg | -
glutaminase | L-glutamine + H2O => L-glutamate + Ammonium | cytosol | 1.4.1.13, 1.4.7.1, 3.5.1.2, 3.5.1.38, 4.3.3.6, 6.3.4.2, 6.3.5.2, 6.3.5.4, 6.3.5.5 | 469598.5.1813.peg or 469598.5.488.peg | -
Glutamate Decarboxylase | L-glutamate + H+ => 4-Aminobutanoate + CO2 | cytosol | 4.1.1.15 | 469598.5.peg.1789 or 469598.5.peg.4322 or 469598.5.peg.4878 | -
L-Glutamate:NADP+ oxidoreductase (transaminating) | 2 L-glutamate + NADP+ <=> 2-Oxoglutarate + L-glutamine + H+ + NADPH | cytosol | 1.4.1.13 | 469598.5.peg.1003 and 469598.5.peg.1004 | -
glutamate synthase (NADH2) | 2-Oxoglutarate + L-glutamine + H+ + NADH => 2 L-glutamate + NAD+ | cytosol | 1.4.1.13 | 469598.5.1003_2.peg or 469598.5.1004_1.peg | -
glutamate synthase (NADPH) | 2-Oxoglutarate + L-glutamine + H+ + NADPH => 2 L-glutamate + NADP+ | cytosol | 1.4.1.13 | 469598.5.peg.1003 and 469598.5.peg.1004 | -
1-pyrroline-5-carboxylate dehydrogenase | 1-Pyrroline-5-carboxylate + 2 H2O + NAD+ => L-glutamate + H+ + NADH | cytosol | 1.5.1.12 | 469598.5.peg.925 | -
1-pyrroline-5-carboxylate dehydrogenase | L-Glutamate 5-semialdehyde + H2O + NAD+ => L-glutamate + 2 H+ + NADH | cytosol | 1.5.1.12 | 469598.5.peg.925 | -

Genes: 469598.5.peg.1363, 469598.5.2884.peg, 469598.5.4612_18.peg, 469598.5.peg.1789, 469598.5.peg.4322, 469598.5.peg.4878, 469598.5.1813.peg, 469598.5.488.peg, 469598.5.peg.1003, 469598.5.peg.1004, 469598.5.4720.peg, 469598.5.1003_2.peg, 469598.5.1004_1.peg, 469598.5.peg.925

Subsystem: Glutamate metabolism